Organism: Desulfoplanes formicivorans. Proteins placed by automatic annotation (unreviewed entries).

Member: ethanolamine ammonia-lyase (EC 4.3.1.7). Genes: eutC (DPF_2151, A0A194AJK9), eutB (DPF_2150, A0A194AL65)
  ethanolamine = acetaldehyde + NH4(+) [RHEA:15313]

Pathway: ethanolamine degradation (amine and polyamine degradation) in Desulfoplanes formicivorans.
